1-deoxy-D-xylulose 5-phosphate biosynthesis in Corynebacterium gerontici

Class: Metabolic intermediate biosynthesis. Proteins placed by automatic annotation (unreviewed entries).

Sub-pathway: 1-deoxy-D-xylulose 5-phosphate from D-glyceraldehyde 3-phosphate and pyruvate
Step 1 of 1: 1-deoxy-D-xylulose-5-phosphate synthase (EC 2.2.1.7). Genes: dxs (CGERO_06345, A0A3G6J0U3)
  D-glyceraldehyde 3-phosphate + pyruvate + H(+) = 1-deoxy-D-xylulose 5-phosphate + CO2 [RHEA:12605]
